# Protein homeostasis > protein quality control > ribosome-associated chaperone activities

Organism: Asparagus officinalis
Source: MapMan bin assignment (PLAZA 5.0)

Protein homeostasis > protein quality control > ribosome-associated chaperone activities > NAC chaperone heterodimer (5):
- evm.TU.AsparagusV1_06.546.V1.1
- evm.TU.AsparagusV1_09.1568.V1.1
- evm.TU.AsparagusV1_10.1768.V1.1
- evm.TU.AsparagusV1_04.469.V1.1
- evm.TU.AsparagusV1_08.2938.V1.1

Protein homeostasis > protein quality control > ribosome-associated chaperone activities > co-chaperone (Jjj1) (1):
- evm.TU.AsparagusV1_08.1535.V1.1

Protein homeostasis > protein quality control > ribosome-associated chaperone activities > co-chaperone (ZRF) (1):
- evm.TU.AsparagusV1_07.1700.V1.1

Identifier: 19.1.2
Parent bin: Protein homeostasis > protein quality control
Child terms with annotated genes: Protein homeostasis > protein quality control > ribosome-associated chaperone activities > NAC chaperone heterodimer (5); Protein homeostasis > protein quality control > ribosome-associated chaperone activities > co-chaperone (Jjj1) (1); Protein homeostasis > protein quality control > ribosome-associated chaperone activities > co-chaperone (ZRF) (1)
